AMP biosynthesis via de novo pathway in Roseibium aggregatum

Class: Purine metabolism. Proteins placed by automatic annotation (unreviewed entries).

Sub-pathway: AMP from IMP
Step 1 of 2: adenylosuccinate synthase (EC 6.3.4.4). Genes: purA (LAL4801_05619, A0A0M6YBU6)
  IMP + L-aspartate + GTP = N(6)-(1,2-dicarboxyethyl)-AMP + GDP + phosphate + 2 H(+) [RHEA:15753]
Step 2 of 2: adenylosuccinate lyase (EC 4.3.2.2). Genes: purB (LAL4801_01404, A0A0M6XZV2)
  (2S)-2-[5-amino-1-(5-phospho-beta-D-ribosyl)imidazole-4-carboxamido]succinate = 5-amino-1-(5-phospho-beta-D-ribosyl)imidazole-4-carboxamide + fumarate [RHEA:23920]
  N(6)-(1,2-dicarboxyethyl)-AMP = fumarate + AMP [RHEA:16853]
